Organism: Fusarium verticillioides 7600. Proteins placed by automatic annotation (unreviewed entries).

Sub-pathway: 7,8-dihydroneopterin triphosphate from GTP
Step 1 of 1: GTP cyclohydrolase I (EC 3.5.4.16). Genes: FVEG_04467 (W7M5E5)
  GTP + H2O = 7,8-dihydroneopterin 3'-triphosphate + formate + H(+) [RHEA:17473]

Not placed at a step:
Other members. Genes: FVEG_13992 (A0A139YC39)

Pathway: 7,8-dihydroneopterin triphosphate biosynthesis (cofactor biosynthesis) in Fusarium verticillioides 7600.
